One subsystem of KBase model GCF_000328565.1, a genome-scale metabolic model of Mycobacterium sp. JS623: 4 reactions and 4 genes.
The model file names no subsystems; reactions are grouped by the subsystem or pathway that their identifiers have in BiGG, VMH, KEGG or MetaCyc, so a group may be only a fragment of its pathway.

1. AMP,sulfite:acceptor oxidoreductase (adenosine-5'-phosphosulfate-forming), EC 1.8.99.2
   APS + FADH2 => FAD + AMP + 2 H+ + Sulfite  (cytosol)
   Genes: MYCSM_RS13500 and MYCSM_RS13480

2. adenosine 3',5'-bisphosphate,sulfite:oxidized-thioredoxin oxidoreductase (3'-phosphoadenosine-5'-phosphosulfate -forming), EC 1.8.4.8
   3-phosphoadenylylsulfate + trdrd <=> Adenosine 3-5-bisphosphate + H+ + Sulfite + trdox  (cytosol)
   Genes: MYCSM_RS19765

3. AMP,sulfite:thioredoxin-disulfide oxidoreductase(adenosine-5'-phosphosulfate-forming), EC 1.8.4.10
   APS + trdrd => AMP + H+ + Sulfite + trdox  (cytosol)
   Genes: MYCSM_RS19765

4. FMNH2-dependent monooxygenase (methanesulfonate), EC 1.14.14.34
   O2 + FMNH2 + methanesulfonate => H2O + FMN + Formaldehyde + H+ + Sulfite  (cytosol)
   Genes: MYCSM_RS17785

Subsystem: Sulfur metabolism